Organism: Triticum turgidum
Source: MapMan bin assignment (PLAZA 5.0)

Genes assigned to this bin (1):
- TRITD3Bv1G075950

MapMan bin: Photosynthesis > photophosphorylation > chlororespiration > NADH dehydrogenase-like (NDH) complex > membrane subcomplex M > component NdhD
Identifier: 1.1.8.1.1.4
Parent bin: Photosynthesis > photophosphorylation > chlororespiration > NADH dehydrogenase-like (NDH) complex > membrane subcomplex M
